L-threonine biosynthesis in Aliiruegeria lutimaris

Class: Amino-acid biosynthesis. Proteins placed by automatic annotation (unreviewed entries).

Sub-pathway: L-threonine from L-aspartate
Step 1 of 5: aspartate kinase (EC 2.7.2.4). Genes: SAMN04488026_103119 (A0A1G8Z602)
  L-aspartate + ATP = 4-phospho-L-aspartate + ADP [RHEA:23776]
Step 2 of 5: aspartate-semialdehyde dehydrogenase (EC 1.2.1.11). Genes: asd (SAMN04488026_10442, A0A1G9CMC4)
  L-aspartate 4-semialdehyde + phosphate + NADP(+) = 4-phospho-L-aspartate + NADPH + H(+) [RHEA:24284]
Step 5 of 5: threonine synthase (EC 4.2.3.1). Genes: SAMN04488026_103129 (A0A1G8Z763)
  O-phospho-L-homoserine + H2O = L-threonine + phosphate [RHEA:10840]

Not placed at a step:
Other members. Genes: SAMN04488026_103731 (A0A1G9AX98)
